Cell cycle organisation > mitosis and meiosis > metaphase to anaphase transition > Anaphase-Promoting Complex/Cyclosome (APC/C)-dependent ubiquitination > APC/C E3 ubiquitin protein ligase complex > platform subcomplex > component APC5
Daucus carota, MapMan bin assignment (PLAZA 5.0)

Identifier: 13.3.3.1.1.1.3
Parent bin: Cell cycle organisation > mitosis and meiosis > metaphase to anaphase transition > Anaphase-Promoting Complex/Cyclosome (APC/C)-dependent ubiquitination > APC/C E3 ubiquitin protein ligase complex > platform subcomplex

Genes assigned to this bin (1):
- DCAR_016941
